Organism: Burkholderia seminalis. Proteins placed by automatic annotation (unreviewed entries).

Sub-pathway: D-ribose 5-phosphate from D-ribulose 5-phosphate (non-oxidative stage)
Step 1 of 1: ribose-5-phosphate isomerase (EC 5.3.1.6). Genes: rpiA (DT99_007955, A0A8A8D6F5)
  aldehydo-D-ribose 5-phosphate = D-ribulose 5-phosphate [RHEA:14657]

Sub-pathway: D-ribulose 5-phosphate from D-glucose 6-phosphate (oxidative stage)
Step 3 of 3: phosphogluconate dehydrogenase (NADP(+)-dependent, decarboxylating) (EC 1.1.1.44). Genes: gndA (DT99_020670, A0A8A8DCB4)
  6-phospho-D-gluconate + NADP(+) = D-ribulose 5-phosphate + CO2 + NADPH [RHEA:10116]

Pathway: pentose phosphate pathway (carbohydrate degradation) in Burkholderia seminalis.
